Thiamine diphosphate biosynthesis in Botrytis hyacinthi

Class: Cofactor biosynthesis. Proteins placed by automatic annotation (unreviewed entries).

Sub-pathway: thiamine diphosphate from thiamine
Step 1 of 1: thiamine diphosphokinase (EC 2.7.6.2). Genes: BHYA_0242g00070 (A0A4Z1G9K3)
  thiamine + ATP = thiamine diphosphate + AMP + H(+) [RHEA:11576]

Sub-pathway: thiamine phosphate from 4-amino-2-methyl-5-diphosphomethylpyrimidine and 4-methyl-5-(2-phosphoethyl)-thiazole
Step 1 of 1: thiamine phosphate synthase (EC 2.5.1.3); hydroxyethylthiazole kinase (EC 2.7.1.50). Genes: BHYA_0020g00642 (A0A4Z1H3E4)
  2-(2-carboxy-4-methylthiazol-5-yl)ethyl phosphate + 4-amino-2-methyl-5-(diphosphooxymethyl)pyrimidine + 2 H(+) = thiamine phosphate + CO2 + diphosphate [RHEA:47848]
  2-[(2R,5Z)-2-carboxy-4-methylthiazol-5(2H)-ylidene]ethyl phosphate + 4-amino-2-methyl-5-(diphosphooxymethyl)pyrimidine + 2 H(+) = thiamine phosphate + CO2 + diphosphate [RHEA:47844]
  4-methyl-5-(2-phosphooxyethyl)-thiazole + 4-amino-2-methyl-5-(diphosphooxymethyl)pyrimidine + H(+) = thiamine phosphate + diphosphate [RHEA:22328]
  5-(2-hydroxyethyl)-4-methylthiazole + ATP = 4-methyl-5-(2-phosphooxyethyl)-thiazole + ADP + H(+) [RHEA:24212]

Not placed at a step:
Member. Genes: BHYA_0464g00020 (A0A4Z1G860), BHYA_0133g00010 (A0A4Z1GLI8)
  N(6)-(pyridoxal phosphate)-L-lysyl-[4-amino-5-hydroxymethyl-2-methylpyrimidine phosphate synthase] + L-histidyl-[4-amino-5-hydroxymethyl-2-methylpyrimidine phosphate synthase] + 2 Fe(3+) + 4 H2O = L-lysyl-[4-amino-5-hydroxymethyl-2-methylpyrimidine phosphate synthase] + (2S)-2-amino-5-hydroxy-4-oxopentanoyl-[4-amino-5-hydroxymethyl-2-methylpyrimidine phosphate synthase] + 4-amino-2-methyl-5-(phosphooxymethyl)pyrimidine + 3-oxopropanoate + 2 Fe(2+) + 2 H(+) [RHEA:65756]
